Organism: Brachypodium distachyon
Source: MapMan bin assignment (PLAZA 5.0)

Genes assigned to this bin (1):
- LOC100824270 (photosystem I reaction center subunit IV, chloroplastic)

MapMan bin: Photosynthesis > photophosphorylation > photosystem I > PS-I complex > component PsaE
Identifier: 1.1.4.2.5
Parent bin: Photosynthesis > photophosphorylation > photosystem I > PS-I complex
